DNA damage response > DNA repair polymerase activities
Magnolia biondii, MapMan bin assignment (PLAZA 5.0)

Identifier: 14.2
Parent bin: DNA damage response
Child terms with annotated genes: DNA damage response > DNA repair polymerase activities > DNA polymerase theta (TEB) (1); DNA damage response > DNA repair polymerase activities > DNA polymerase lambda (POLL) (1); DNA damage response > DNA repair polymerase activities > DNA polymerase (REV1) (1); DNA damage response > DNA repair polymerase activities > DNA polymerase zeta heterodimer (2)

DNA damage response > DNA repair polymerase activities > DNA polymerase theta (TEB) (1):
MBI04_g19381_MAGBIO

DNA damage response > DNA repair polymerase activities > DNA polymerase lambda (POLL) (1):
MBI15_g34233_MAGBIO

DNA damage response > DNA repair polymerase activities > DNA polymerase (REV1) (1):
MBI16_g23720_MAGBIO

DNA damage response > DNA repair polymerase activities > DNA polymerase zeta heterodimer (2):
MBI18_g44288_MAGBIO, MBI18_g45405_MAGBIO
